Cornified envelope formation - Mustela nigripes (black-footed ferret)
KEGG pathway mnp04382
Organism: Mustela nigripes (black-footed ferret) (Eukaryotes > Animals > Mammals > Carnivora)
The steps and any description are KEGG's general ones. This genome's genes are matched to them by orthology.
Class: Organismal Systems > Development and regeneration

## Interactions and regulation (reference wiring, genes placed by orthology)
- Key: -> activation, -| inhibition, => induced expression, =| repressed expression, --- binding, -+- dissociation, ..> indirect effect, -/- lost interaction, ... state change.
- Ultra-long-chain omega-hydroxy fatty acid --- the complex of KRT80 group (KRT80, KRT82, KRT7, KRT77, KRT8, KRT84, KRT71, KRT74, KRT1, KRT3, KRT4, KRT79, KRT78, 132008971 [KRT2], 132009109 [KRT2], 132009266 [KRT2], 132019701 [KRT2], 132019702 [KRT2], 132019703 [KRT2], 132019706 [KRT2], 132019707 [KRT2], 132019708 [KRT2], 132019710 [KRT2], 132019711 [KRT2], 132020343 [KRT2], 132020700 [KRT2], 132020706 [KRT2], 132020707 [KRT2], 132020709 [KRT2], 132028049 [KRT2]) + DSG1 group (DSG1, DSG2, DSG3, DSG4)

## Genes
- SPTLC2 (132000133): serine palmitoyltransferase 2 [K00654; EC 2.3.1.50]
- SPTLC3 (132021722): serine palmitoyltransferase 3 [K00654; EC 2.3.1.50]
- SPTLC1 (132024905): serine palmitoyltransferase 1 [K00654; EC 2.3.1.50]
- UGCG (132024508): ceramide glucosyltransferase [K00720; EC 2.4.1.80]
- GBA1 (132025904): lysosomal acid glucosylceramidase isoform X1 [K01201; EC 3.2.1.45]
- FURIN (131999023): furin isoform X1 [K01349; EC 3.4.21.75]
- CAPN1 (132019080): calpain-1 catalytic subunit [K01367; EC 3.4.22.52]
- BLMH (132003368): bleomycin hydrolase [K01372; EC 3.4.22.40]
- PADI3 (132000917): protein-arginine deiminase type-3 [K01481; EC 3.5.3.15]
- PADI6 (132001042): protein-arginine deiminase type-6 [K01481; EC 3.5.3.15]
- PADI2 (132001648): protein-arginine deiminase type-2 isoform X1 [K01481; EC 3.5.3.15]
- PADI1 (132001649): protein-arginine deiminase type-1 [K01481; EC 3.5.3.15]
- HAL (132019347): histidine ammonia-lyase [K01745; EC 4.3.1.3]
- PPP2R1A (132005478): serine/threonine-protein phosphatase 2A 65 kDa regulatory subunit A alpha isoform [K03456]
- PPP2R1B (132028487): serine/threonine-protein phosphatase 2A 65 kDa regulatory subunit A beta isoform isoform X1 [K03456]
- PPP2R2A (131999245): serine/threonine-protein phosphatase 2A 55 kDa regulatory subunit B alpha isoform isoform X1 [K04354]
- PPP2R2C (132004258): protein phosphatase 2, regulatory subunit B, gamma isoform X1 [K04354]
- PPP2R2D (132016884): serine/threonine-protein phosphatase 2A 55 kDa regulatory subunit B delta isoform [K04354]
- PPP2R2B (132028637): serine/threonine-protein phosphatase 2A 55 kDa regulatory subunit B beta isoform isoform X1 [K04354]
- PPP2CB (132006351): serine/threonine-protein phosphatase 2A catalytic subunit beta isoform [K04382; EC 3.1.3.16]
- CASP14 (132009727): caspase 14 [K04401; EC 3.4.22.-]
- KDSR (132023671): 3-ketodihydrosphingosine reductase [K04708; EC 1.1.1.102]
- TGM1 (131999844): protein-glutamine gamma-glutamyltransferase K isoform X1 [K05619; EC 2.3.2.13]
- 132008097: protein-glutamine gamma-glutamyltransferase E-like [K05620; EC 2.3.2.13]
- 132022690: protein-glutamine gamma-glutamyltransferase E-like [K05620; EC 2.3.2.13]
- TGM5 (131999352): protein-glutamine gamma-glutamyltransferase 5 [K05622; EC 2.3.2.13]
- ABCA12 (132012871): ATP-binding cassette, subfamily A (ABC1), member 12 [K05646]
- TJP1 (131999107): tight junction protein ZO-1 isoform X1 [K05701]
- CLDN19 (132000694): claudin-19 isoform X1 [K06087]
- CLDN10 (132002737): claudin-10 isoform X1 [K06087]
- CLDN7 (132004417): claudin-7 [K06087]
- 132006412: claudin-22-like [K06087]
- 132006490: LOW QUALITY PROTEIN: putative claudin-24 [K06087]
- CLDN23 (132006628): claudin-23 [K06087]
- CLDN2 (132006971): claudin-2 isoform X1 [K06087]
- CLDN34 (132009147): claudin-34 [K06087]
- CLDN17 (132010293): claudin-17 [K06087]
- CLDN8 (132010294): claudin-8 [K06087]
- CLDN18 (132011821): claudin-18 [K06087]
- CLDN16 (132011934): LOW QUALITY PROTEIN: claudin-16 [K06087]
- CLDN1 (132011937): claudin-1 isoform X1 [K06087]
- CLDN11 (132012056): claudin-11 [K06087]
- CLDN14 (132012385): claudin-14 [K06087]
- CLDN25 (132012987): putative claudin-25 [K06087]
- CLDN12 (132015092): claudin-12 [K06087]
- CLDN20 (132017511): claudin-20 [K06087]
- CLDN5 (132023429): claudin-5 [K06087]
- 132025975: LOW QUALITY PROTEIN: claudin-6-like [K06087]
- CLDN15 (132026582): claudin-15 isoform X1 [K06087]
- CLDN3 (132026627): claudin-3 [K06087]
- CLDN4 (132026629): LOW QUALITY PROTEIN: claudin-4 [K06087]
- CLDN6 (132026987): claudin-6 [K06087]
- CLDN9 (132026988): LOW QUALITY PROTEIN: claudin-9 [K06087]
- OCLN (132028705): occludin [K06088]
- COL4A2 (132002766): collagen alpha-2(IV) chain isoform X1 [K06237]
- COL4A1 (132002767): collagen alpha-1(IV) chain [K06237]
- COL4A6 (132007451): collagen alpha-6(IV) chain [K06237]
- COL4A5 (132007483): collagen alpha-5(IV) chain [K06237]
- COL4A4 (132013607): collagen alpha-4(IV) chain isoform X1 [K06237]
- COL4A3 (132013610): collagen alpha-3(IV) chain isoform X1 [K06237]
- LAMA5 (132022076): laminin subunit alpha-5 isoform X1 [K06240]
- LAMA3 (132023533): laminin subunit alpha-3 isoform X1 [K06240]
- LAMB3 (132025545): laminin subunit beta-3 [K06244]
- LAMC2 (132025448): laminin subunit gamma-2 [K06246]
- ITGA6 (132013834): integrin alpha-6 isoform X1 [K06485]
- ITGB4 (132003460): integrin beta-4 isoform X1 [K06525]
- DSG1 (132023927): desmoglein 1 [K07596]
- DSG2 (132023550): desmoglein 2 [K07597]
- DSG3 (132023729): desmoglein 3 [K07598]
- DSG4 (132022996): desmoglein 4 [K07599]
- DSC1 (132023926): desmocollin 1 [K07600]
- COL17A1 (132016756): collagen type XVII alpha [K07603]
- 131998884: keratin, type I cytoskeletal 18-like [K07604]
- 132003111: keratin, type I cytoskeletal 26-like [K07604]
- KRT40 (132003211): keratin, type I cytoskeletal 40 [K07604]
- KRT15 (132003424): LOW QUALITY PROTEIN: keratin, type I cytoskeletal 15 [K07604]
- KRT19 (132003425): keratin, type I cytoskeletal 19 [K07604]
- KRT23 (132003509): keratin, type I cytoskeletal 23 [K07604]
- 132003550: keratin, type I cytoskeletal 27 [K07604]
- KRT20 (132003653): keratin, type I cytoskeletal 20 [K07604]
- KRT10 (132003791): keratin, type I cytoskeletal 10 [K07604]
- KRT39 (132003792): keratin, type I cytoskeletal 39 [K07604]
- KRT12 (132003793): keratin, type I cytoskeletal 12 [K07604]
- 132004118: keratin, type I cytoskeletal 42 [K07604]
- KRT9 (132004119): keratin, type I cytoskeletal 9 [K07604]
- 132004120: keratin, type I cuticular Ha7-like [K07604]
- 132004121: keratin, type I cuticular Ha8-like [K07604]
- 132004123: keratin, type I cuticular Ha1-like [K07604]
- 132004251: keratin, type I cytoskeletal 17 [K07604]
- 132004309: keratin, type I cytoskeletal 14 [K07604]
- KRT32 (132004347): keratin, type I cuticular Ha2 [K07604]
- 132004351: keratin, type I cytoskeletal 16 [K07604]
- 132004392: keratin, type I cuticular Ha6 [K07604]
- 132004409: keratin, type I cytoskeletal 13 [K07604]
- KRT35 (132004411): keratin, type I cuticular Ha5 [K07604]
- 132004436: keratin, type I cuticular Ha8-like [K07604]
- KRT24 (132004467): keratin, type I cytoskeletal 24 [K07604]
- KRT25 (132004485): keratin, type I cytoskeletal 25 [K07604]
- KRT28 (132004490): keratin, type I cytoskeletal 28 [K07604]
- 132008647: keratin, type I cuticular Ha3-I [K07604]
- 132009214: keratin, type I cuticular Ha1-like [K07604]
- 132012192: keratin, type I cytoskeletal 18-like [K07604]
- KRT18 (132019714): keratin, type I cytoskeletal 18 [K07604]
- 132008971: keratin, type II cytoskeletal 6A [K07605]
- 132009109: LOW QUALITY PROTEIN: keratin, type II cytoskeletal 8-like [K07605]
- 132009266: LOW QUALITY PROTEIN: keratin, type II cytoskeletal 8-like [K07605]
- KRT80 (132019699): keratin, type II cytoskeletal 80 isoform X1 [K07605]
- 132019701: keratin, type II microfibrillar, component 7C [K07605]
- 132019702: keratin, type II cuticular Hb1-like [K07605]
- 132019703: keratin, type II cytoskeletal 5-like [K07605]
- KRT82 (132019704): keratin, type II cuticular Hb2 [K07605]
- KRT7 (132019705): keratin, type II cytoskeletal 7 [K07605]
- 132019706: keratin, type II cuticular Hb5 isoform X1 [K07605]
- 132019707: keratin, type II cuticular Hb5-like [K07605]
- 132019708: keratin, type II cytoskeletal 5 isoform X1 [K07605]
- 132019710: keratin, type II cytoskeletal 75 [K07605]
- 132019711: keratin, type II cytoskeletal 72 [K07605]
- KRT77 (132019712): keratin, type II cytoskeletal 1b [K07605]
- KRT8 (132019715): keratin, type II cytoskeletal 8 [K07605]
- 132020343: keratin, type II cytoskeletal 3-like [K07605]
- 132020700: keratin, type II cuticular Hb1 isoform X1 [K07605]
- KRT84 (132020702): keratin, type II cuticular Hb4 isoform X1 [K07605]
- KRT71 (132020703): keratin, type II cytoskeletal 71 [K07605]
- KRT74 (132020704): keratin, type II cytoskeletal 74 [K07605]
- 132020706: keratin, type II cytoskeletal 73 [K07605]
- 132020707: keratin, type II cytoskeletal 2 epidermal [K07605]
- KRT1 (132020708): keratin, type II cytoskeletal 1 isoform X1 [K07605]
- 132020709: keratin, type II cytoskeletal 2 oral-like [K07605]
- KRT3 (132020710): keratin, type II cytoskeletal 3 isoform X1 [K07605]
- KRT4 (132020711): keratin, type II cytoskeletal 4 [K07605]
- KRT79 (132020712): keratin, type II cytoskeletal 79 [K07605]
- KRT78 (132020713): keratin, type II cytoskeletal 78 [K07605]
- 132028049: LOW QUALITY PROTEIN: keratin, type II cytoskeletal 8-like [K07605]
- ALOX12B (132003267): arachidonate 12-lipoxygenase (R-type) [K08021; EC 1.13.11.-]
- PRSS8 (132026686): prostasin [K08664; EC 3.4.21.-]
- ST14 (132025897): suppressor of tumorigenicity 14 protein [K08670; EC 3.4.21.109]
- PCSK6 (131999102): proprotein convertase subtilisin/kexin type 6 [K08672; EC 3.4.21.-]
- EPHX2 (131999722): bifunctional epoxide hydrolase 2 [K08726; EC 3.3.2.10, 3.1.3.76]
- SLC27A1 (132011155): solute carrier family 27 (fatty acid transporter), member 1/4 [K08745; EC 6.2.1.-]
- SLC27A4 (132024371): solute carrier family 27 (fatty acid transporter), member 1/4 [K08745; EC 6.2.1.-]
- JUP (132003423): junction plakoglobin [K10056]
- ELOVL1 (132000720): elongation of very long chain fatty acids protein 1 isoform X1 [K10247; EC 2.3.1.199]
- ELOVL4 (132018255): elongation of very long chain fatty acids protein 4 isoform X1 [K10249; EC 2.3.1.199]
- DSP (132017588): desmoplakin isoform X1 [K10381]
- DST (132017951): dystonin isoform X1 [K10382]
- EVPL (132004380): envoplakin isoform X1 [K10383]
- FLG2 (132002131): filaggrin [K10384]
- LORICRIN (132002137): loricrin [K10385]
- PPL (132026929): periplakin isoform X1 [K10386]
- PKP1 (132025592): plakophilin-1 [K10387]
- PLEC (132014376): plectin [K10388]
- PPP2R3C (131999885): serine/threonine-protein phosphatase 2A regulatory subunit B'' subunit gamma [K11583]
- PPP2R3B (132007618): serine/threonine-protein phosphatase 2A regulatory subunit B'' subunit beta [K11583]
- PPP2R3A (132011814): serine/threonine-protein phosphatase 2A regulatory subunit B'' subunit alpha isoform X1 [K11583]
- PPP2R5E (132000016): serine/threonine-protein phosphatase 2A 56 kDa regulatory subunit epsilon isoform isoform X1 [K11584]
- PPP2R5C (132000267): serine/threonine-protein phosphatase 2A 56 kDa regulatory subunit gamma isoform isoform X1 [K11584]
- PPP2R5D (132018044): serine/threonine-protein phosphatase 2A 56 kDa regulatory subunit delta isoform [K11584]
- PPP2R5B (132019210): serine/threonine-protein phosphatase 2A 56 kDa regulatory subunit beta isoform [K11584]
- PPP2R5A (132025408): serine/threonine-protein phosphatase 2A 56 kDa regulatory subunit alpha isoform isoform X1 [K11584]
- PKP2 (132019584): plakophilin 2 [K12642]
- ABHD5 (132011695): 1-acylglycerol-3-phosphate O-acyltransferase ABHD5 [K13699; EC 2.3.1.51]
- COL7A1 (132011288): collagen type VII alpha [K16628]
- PNPLA1 (132017211): omega-hydroxyceramide transacylase [K16813; EC 2.3.1.296]
- GBA2 (132024615): non-lysosomal glucosylceramidase [K17108; EC 3.2.1.45]
- S100A10 (132001491): protein S100-A10 isoform X1 [K17274]
- 132011523: protein S100-A10-like [K17274]
- 132013101: protein S100-A10 [K17274]
- 132020609: protein S100-A10-like [K17274]
- 132022170: protein S100-A10-like [K17274]
- 132022472: protein S100-A10-like [K17274]
- 132011114: ultra-long-chain fatty acid omega-hydroxylase [K17731; EC 1.14.14.177]
- ALOXE3 (132003528): hydroperoxide isomerase ALOXE3 isoform X1 [K18684; EC 4.2.1.152, 5.4.4.7]
- S100A8 (132026281): protein S100-A8 [K21127]
- S100A9 (132026283): protein S100-A9 [K21128]
- EPHX3 (132009729): epoxide hydrolase 3 isoform X1 [K22368; EC 3.3.2.10]
- CDSN (132017179): corneodesmosin [K23457]
- S100A1 (132025964): protein S100-A1 [K23758]
- S100A2 (132026276): protein S100-A2 [K23759]
- S100A3 (132026277): protein S100-A3 [K23760]
- S100A4 (132026278): protein S100-A4 [K23761]
- S100A5 (132026279): protein S100-A5 [K23762]
- 132026280: protein S100-A6 [K23764]
- S100A11 (132001492): protein S100-A11/13 [K23765]
- S100A13 (132025963): protein S100-A11/13 [K23765]
- S100A12 (132026282): protein S100-A12 [K23766]
- S100A16 (132025965): protein S100-A16 [K23768]
- TCHHL1 (132000919): trichohyalin-like protein 1 [K23769]
- SDR9C7 (132019820): short-chain dehydrogenase/reductase family 9C member 7 [K24425; EC 1.1.1.-]
- ASPRV1 (132022519): retroviral-like aspartic protease 1 [K24552; EC 3.4.23.-]
- CERS3 (132029106): ceramide synthase 3 [K24622; EC 2.3.1.297, 2.3.1.298]
- IVL (132000782): involucrin [K28330]
- 132000784: small proline-rich protein [K28331]
- SPRR4 (132001322): small proline-rich protein [K28331]
- 132008715: late cornified envelope protein [K28332]
- KAZN (132001496): kazrin [K28344]
- PKP3 (132016317): plakophilin 3 [K28841]
